Organism: Lophotis ruficrista. Proteins placed by automatic annotation (unreviewed entries).

Sub-pathway: (N(omega)-L-arginino)succinate from L-aspartate and L-citrulline
Step 1 of 1: argininosuccinate synthase (EC 6.3.4.5). Genes: Ass1 (LOPRUF_R04610, A0A7K8JXK1)
  L-citrulline + L-aspartate + ATP = 2-(N(omega)-L-arginino)succinate + AMP + diphosphate + H(+) [RHEA:10932]

Pathway: urea cycle (nitrogen metabolism) in Lophotis ruficrista.
